Organism: Theobroma cacao
Source: PlantRegMap
Method: promoter scan with the factor's binding motif, no further support

Genes with the motif in their promoter (378):
Thecc1EG008269, Thecc1EG030873, Thecc1EG006085, Thecc1EG041585, Thecc1EG041927, Thecc1EG019224, Thecc1EG018621, Thecc1EG033787, Thecc1EG000871, Thecc1EG033043, Thecc1EG000870, Thecc1EG035509, Thecc1EG027773, Thecc1EG014876, Thecc1EG008178, Thecc1EG047046, Thecc1EG036907, Thecc1EG001564, Thecc1EG031416, Thecc1EG041824, Thecc1EG014052, Thecc1EG002981, Thecc1EG005465, Thecc1EG026989, Thecc1EG037477,
Thecc1EG042000, Thecc1EG023471, Thecc1EG035066, Thecc1EG035481, Thecc1EG008183, Thecc1EG012458, Thecc1EG030772, Thecc1EG001199, Thecc1EG041916, Thecc1EG000849, Thecc1EG005758, Thecc1EG007612, Thecc1EG026801, Thecc1EG024407, Thecc1EG014752, Thecc1EG025304, Thecc1EG032235, Thecc1EG009332, Thecc1EG016133, Thecc1EG039979, Thecc1EG021902, Thecc1EG015376, Thecc1EG015895, Thecc1EG033975, Thecc1EG019132,
Thecc1EG029538, Thecc1EG008487, Thecc1EG030408, Thecc1EG002410, Thecc1EG025487, Thecc1EG019839, Thecc1EG006810, Thecc1EG038392, Thecc1EG039636, Thecc1EG016779, Thecc1EG022624, Thecc1EG013348, Thecc1EG043552, Thecc1EG015420, Thecc1EG036781, Thecc1EG016577, Thecc1EG041254, Thecc1EG015938, Thecc1EG038457, Thecc1EG017365, Thecc1EG006624, Thecc1EG002266, Thecc1EG006919, Thecc1EG036800, Thecc1EG018557,
Thecc1EG030581, Thecc1EG027070, Thecc1EG005562, Thecc1EG000170, Thecc1EG041561, Thecc1EG023112, Thecc1EG025726, Thecc1EG005606, Thecc1EG027185, Thecc1EG016245, Thecc1EG004493, Thecc1EG035725, Thecc1EG036656, Thecc1EG016244, Thecc1EG022739, Thecc1EG037915, Thecc1EG032008, Thecc1EG041700, Thecc1EG020953, Thecc1EG026750, Thecc1EG015694, Thecc1EG011146, Thecc1EG043083, Thecc1EG029419, Thecc1EG041560,
Thecc1EG009826, Thecc1EG026403, Thecc1EG007410, Thecc1EG012377, Thecc1EG033956, Thecc1EG011281, Thecc1EG030770, Thecc1EG012048, Thecc1EG021328, Thecc1EG007204, Thecc1EG027690, Thecc1EG036868, Thecc1EG018230, Thecc1EG038230, Thecc1EG029647, Thecc1EG040601, Thecc1EG001381, Thecc1EG020525, Thecc1EG042413, Thecc1EG044758, Thecc1EG043361, Thecc1EG038768, Thecc1EG009784, Thecc1EG038437, Thecc1EG031320,
Thecc1EG026383, Thecc1EG031998, Thecc1EG035305, Thecc1EG042774, Thecc1EG039464, Thecc1EG019691, Thecc1EG024320, Thecc1EG014073, Thecc1EG025705, Thecc1EG011781, Thecc1EG029632, Thecc1EG040555, Thecc1EG025992, Thecc1EG032920, Thecc1EG027314, Thecc1EG010876, Thecc1EG038762, Thecc1EG012991, Thecc1EG041487, Thecc1EG035373, Thecc1EG013984, Thecc1EG001181, Thecc1EG038433, Thecc1EG040688, Thecc1EG004861,
Thecc1EG006266, Thecc1EG046384, Thecc1EG031788, Thecc1EG041617, Thecc1EG025619, Thecc1EG029983, Thecc1EG012214, Thecc1EG000141, Thecc1EG006603, Thecc1EG021641, Thecc1EG024879, Thecc1EG032429, Thecc1EG016295, Thecc1EG037085, Thecc1EG045577, Thecc1EG015355, Thecc1EG037659, Thecc1EG045560, Thecc1EG026682, Thecc1EG003621, Thecc1EG030872, Thecc1EG014560, Thecc1EG025404, Thecc1EG016809, Thecc1EG009109,
Thecc1EG029361, Thecc1EG025757, Thecc1EG006402, Thecc1EG022961, Thecc1EG010013, Thecc1EG041618, Thecc1EG041340, Thecc1EG043479, Thecc1EG005769, Thecc1EG022818, Thecc1EG037771, Thecc1EG000264, Thecc1EG037287, Thecc1EG044270, Thecc1EG027709, Thecc1EG000284, Thecc1EG012091, Thecc1EG021547, Thecc1EG010892, Thecc1EG004591, Thecc1EG036210, Thecc1EG024723, Thecc1EG033884, Thecc1EG000013, Thecc1EG043969,
Thecc1EG006145, Thecc1EG027134, Thecc1EG006446, Thecc1EG021553, Thecc1EG019279, Thecc1EG035341, Thecc1EG025556, Thecc1EG012187, Thecc1EG018988, Thecc1EG019911, Thecc1EG020178, Thecc1EG020330, Thecc1EG010412, Thecc1EG003802, Thecc1EG001250, Thecc1EG028564, Thecc1EG021597, Thecc1EG023111, Thecc1EG022719, Thecc1EG043121, Thecc1EG024758, Thecc1EG017655, Thecc1EG034776, Thecc1EG029648, Thecc1EG005528,
Thecc1EG019055, Thecc1EG038484, Thecc1EG025447, Thecc1EG019890, Thecc1EG017242, Thecc1EG013521, Thecc1EG025316, Thecc1EG045428, Thecc1EG006802, Thecc1EG029655, Thecc1EG020179, Thecc1EG035209, Thecc1EG000067, Thecc1EG005282, Thecc1EG034355, Thecc1EG008824, Thecc1EG036843, Thecc1EG037418, Thecc1EG007123, Thecc1EG011512, Thecc1EG022636, Thecc1EG020103, Thecc1EG017241, Thecc1EG016625, Thecc1EG020517,
Thecc1EG003758, Thecc1EG033372, Thecc1EG041283, Thecc1EG022128, Thecc1EG037168, Thecc1EG041295, Thecc1EG041699, Thecc1EG003121, Thecc1EG043834, Thecc1EG040940, Thecc1EG031417, Thecc1EG041279, Thecc1EG031593, Thecc1EG014579, Thecc1EG045104, Thecc1EG018742, Thecc1EG029601, Thecc1EG012973, Thecc1EG020124, Thecc1EG003517, Thecc1EG000914, Thecc1EG006535, Thecc1EG026622, Thecc1EG011481, Thecc1EG005828,
Thecc1EG019704, Thecc1EG044106, Thecc1EG024726, Thecc1EG017108, Thecc1EG008818, Thecc1EG007983, Thecc1EG007115, Thecc1EG018697, Thecc1EG039412, Thecc1EG035745, Thecc1EG022013, Thecc1EG035747, Thecc1EG033848, Thecc1EG029422, Thecc1EG022476, Thecc1EG045248, Thecc1EG030401, Thecc1EG000980, Thecc1EG005800, Thecc1EG019914, Thecc1EG036111, Thecc1EG042595, Thecc1EG029883, Thecc1EG016848, Thecc1EG020619,
Thecc1EG027499, Thecc1EG043200, Thecc1EG026197, Thecc1EG024876, Thecc1EG018705, Thecc1EG001116, Thecc1EG043574, Thecc1EG034511, Thecc1EG007103, Thecc1EG029063, Thecc1EG007155, Thecc1EG019179, Thecc1EG044267, Thecc1EG023538, Thecc1EG030063, Thecc1EG030553, Thecc1EG014244, Thecc1EG027449, Thecc1EG041273, Thecc1EG027531, Thecc1EG042486, Thecc1EG012113, Thecc1EG013804, Thecc1EG024457, Thecc1EG038063,
Thecc1EG022509, Thecc1EG018472, Thecc1EG018942, Thecc1EG024725, Thecc1EG010403, Thecc1EG014260, Thecc1EG038438, Thecc1EG027002, Thecc1EG024646, Thecc1EG015961, Thecc1EG026634, Thecc1EG035077, Thecc1EG037680, Thecc1EG034244, Thecc1EG025927, Thecc1EG001131, Thecc1EG033754, Thecc1EG016889, Thecc1EG026461, Thecc1EG002474, Thecc1EG002127, Thecc1EG024459, Thecc1EG004052, Thecc1EG016314, Thecc1EG006191,
Thecc1EG019409, Thecc1EG022485, Thecc1EG001096, Thecc1EG033576, Thecc1EG034528, Thecc1EG034004, Thecc1EG045056, Thecc1EG043276, Thecc1EG002899, Thecc1EG026756, Thecc1EG004341, Thecc1EG015885, Thecc1EG008895, Thecc1EG025459, Thecc1EG002664, Thecc1EG030642, Thecc1EG018571, Thecc1EG004918, Thecc1EG034449, Thecc1EG039125, Thecc1EG026510, Thecc1EG015475, Thecc1EG026932, Thecc1EG033980, Thecc1EG027776,
Thecc1EG029308, Thecc1EG014295, Thecc1EG031830

Regulon: Thecc1EG037852 targets
